Pathway: Mitophagy - yeast - Verticillium dahliae
KEGG pathway vda04139
Organism: Verticillium dahliae (Eukaryotes > Fungi > Ascomycetes > Sordariomycetes)
The steps and any description are KEGG's general ones. This genome's genes are matched to them by orthology.
Class: Cellular Processes > Transport and catabolism

[Interactions and regulation (reference wiring, genes placed by orthology)]
- Sirolimus (JAN/USAN/INN) is linked to VDAG_09065 [MTOR] (relation type not given).
- VDAG_09065 [MTOR] activates VDAG_00971 [SIN3A].

[Genes]
- VDAG_09065: phosphatidylinositol 3-kinase tor2 [K07203; EC 2.7.11.1]
- VDAG_00971: paired amphipathic helix protein Sin3b [K11644]
- VDAG_02028: cell division protease ftsH [K08955; EC 3.4.24.-]
- VDAG_00616: hypothetical protein [K11244]
- VDAG_04007: hypothetical protein [K11244]
- VDAG_09909: calcium-independent protein kinase
